One subsystem of EMBL GEMs Treponema primitia ZAS 2, a genome-scale metabolic model of Treponema primitia ZAS 2: 79 reactions and 64 genes.
The model file names no subsystems; reactions are grouped by the subsystem or pathway that their identifiers have in BiGG, VMH, KEGG or MetaCyc, so a group may be only a fragment of its pathway.

reaction | equation | compartment | EC | gene rule | PMID
2hh24dd hydratase | H2O + 2-Hydroxyhepta-2-4-dienedioate => 2,4-Dihydroxyhept-2-enedioate | cytosol | - | WP_015708763.1 | -
2,4-dihydroxyhept-2-ene-1,7-dioic acid aldolase | 2,4-Dihydroxyhept-2-enedioate => Pyruvate + Succinic semialdehyde | cytosol | 4.1.2.52 | WP_015709705.1 | -
2-dehydro-3-deoxy-6-phosphogalactonate aldolase | 2-Dehydro-3-deoxy-D-galactonate 6-phosphate <=> Glyceraldehyde 3-phosphate + Pyruvate | cytosol | 4.1.2.55 | - | -
Tagatose-bisphosphate aldolase | D-Tagatose 1,6-biphosphate <=> Dihydroxyacetone phosphate + Glyceraldehyde 3-phosphate | cytosol | 4.1.2.40 | - | -
Alkaline phosphatase | Dihydroxyacetone phosphate + H2O => Dihydroxyacetone + Phosphate | cytosol | 3.1.3.2 | WP_015708755.1 | -
Arbutin 6-phosphate glucohydrolase | Arbutin 6-phosphate + H2O => D-Glucose 6-phosphate + Hydroquinone | cytosol | 3.2.1.86 | WP_015708594.1 or WP_015709545.1 | -
Phosphoglucomutase | D-Glucose 1-phosphate <=> D-Glucose 6-phosphate | cytosol | 5.4.2.5 | WP_015706657.1 or WP_015707503.1 | -
N-acetylmuramate 6-phosphate hydrolase | N-acetylmuramate 6-phosphate + H2O => N-Acetyl-D-glucosamine 6-phosphate + D-Lactate | cytosol | 4.2.1.126 | - | -
N-acetylglucosamine-6-phosphate deacetylase | N-Acetyl-D-glucosamine 6-phosphate + H2O => Acetate + D-Glucosamine 6-phosphate | cytosol | 3.5.1.25 | WP_041610996.1 | -
Glucosamine-6-phosphate deaminase | D-Glucosamine 6-phosphate + H2O => D-Fructose 6-phosphate + Ammonium | cytosol | 3.5.99.6 | WP_015706920.1 or WP_015709544.1 | -
D-fructose 6-phosphate phosphatase | D-Fructose 6-phosphate + H2O => D-Fructose + Phosphate | cytosol | - | WP_015708689.1 or WP_015708734.1 | -
Hexokinase (D-fructose:ATP) | ATP + D-Fructose => ADP + D-Fructose 6-phosphate + H+ | cytosol | 2.7.1.4 | WP_015706703.1 or WP_015708748.1 | -
Mannose-6-phosphate isomerase | D-Mannose 6-phosphate <=> D-Fructose 6-phosphate | cytosol | 5.3.1.8 | WP_015707799.1 or WP_015707806.1 or WP_015708473.1 | -
Xylose isomerase | D-Glucose <=> D-Fructose | cytosol | 5.3.1.5 | WP_015707713.1 | -
N-acetylmannosamine 6-phosphate epimerase | N-Acetyl-D-mannosamine 6-phosphate <=> N-Acetyl-D-glucosamine 6-phosphate | cytosol | 5.1.3.9 | - | -
Alcohol dehydrogenase (butanol) | Nicotinamide adenine dinucleotide + Butanol <=> Butanal + H+ + Nicotinamide adenine dinucleotide - reduced | cytosol | 1.1.1, 1.1.1.- | WP_015706979.1 | -
Butyraldehyde:ferredoxin oxidoreductase | Butanal + H2O + Ferredoxin (oxidized form 4:2) <=> Butyrate (n-C4:0) + 3 H+ + Ferredoxin (reduced form 4:2) | cytosol | - | - | -
Pyruvate synthase | 2-Oxobutanoate + Coenzyme A + Ferredoxin (oxidized form 4:2) <=> CO2 + H+ + Propanoyl-CoA + Ferredoxin (reduced form 4:2) | cytosol | - | - | -
Phosphate acetyltransferase | Phosphate + Propanoyl-CoA => Coenzyme A + Propanoyl phosphate | cytosol | 2.3.1.8 | WP_015708296.1 | -
Propionate kinase | ADP + Propanoyl phosphate <=> ATP + Propionate (n-C3:0) | cytosol | 2.7.2.15 | WP_015708897.1 | -
Allantoate amidohydrolase | Allantoate + 2 H+ + 2 H2O => CO2 + 2 Ammonium + (-)-Ureidoglycolate | cytosol | 3.5.3.9 | WP_015709589.1 | -
N-acetyl-D-mannosamine kinase | N-Acetyl-D-mannosamine + ATP => N-Acetyl-D-mannosamine 6-phosphate + ADP + H+ | cytosol | 2.7.1.60 | WP_041611757.1 | -
L-fucose isomerase | D Arabinose <=> D-Ribulose | cytosol | 5.3.1.3 | WP_081468644.1 | -
L-arabinose isomerase | L-Arabinose <=> L-Ribulose | cytosol | 5.3.1.4 | - | -
L-ribulokinase (L-ribulose) | ATP + L-Ribulose => ADP + H+ + L-Ribulose 5-phosphate | cytosol | 2.7.1.16 | WP_015709373.1 | -
L-ribulose-phosphate 4-epimerase | L-Ribulose 5-phosphate <=> D-Xylulose 5-phosphate | cytosol | 5.1.3.4 | - | -
6-phospho-beta-glucosidase | H2O + 6pgg c => D-Glucose 6-phosphate + D-Glucose | cytosol | - | WP_015708594.1 or WP_015709545.1 | -
3,5-cyclic-nucleotide phosphodiesterase | H2O + Cyclic diguanosine monophosphate => H+ + 5-Phosphoguanylyl(3->5)guanosine | cytosol | - | WP_015706789.1 or WP_015707104.1 or WP_015707966.1 or WP_015708024.1 or WP_015708230.1 or WP_015708471.1 or WP_015709713.1 or WP_081468676.1 | -
Diacetylchitobiose-6-phosphate hydrolase | Diacetylchitobiose-6-phosphate + H2O => N-Acetyl-D-glucosamine + N-Acetyl-D-glucosamine 6-phosphate | cytosol | - | - | -
Deoxyribokinase | ATP + Deoxyribose => 2-Deoxy-D-ribose 5-phosphate + ADP + H+ | cytosol | 2.7.1.15 | WP_081468616.1 | -
Deoxyribose-phosphate aldolase | 2-Deoxy-D-ribose 5-phosphate => Acetaldehyde + Glyceraldehyde 3-phosphate | cytosol | 4.1.2.4 | WP_015706869.1 | -
Phosphopentomutase 2 (deoxyribose) | 2-Deoxy-D-ribose 1-phosphate <=> 2-Deoxy-D-ribose 5-phosphate | cytosol | 5.4.2.7 | - | -
Fructose-1-phosphate kinase | ATP + D-Fructose 1-phosphate => ADP + D-Fructose 1,6-bisphosphate + H+ | cytosol | 2.7.1.56 | WP_015707290.1 | -
Galactonate dehydratase | D-Galactonate => 2-Dehydro-3-deoxy-D-galactonate + H2O | cytosol | 4.2.1.6 | WP_015707270.1 | -
2-dehydro-3-deoxygalactonokinase | 2-Dehydro-3-deoxy-D-galactonate + ATP => 2-Dehydro-3-deoxy-D-galactonate 6-phosphate + ADP + H+ | cytosol | 2.7.1.58 | - | -
A-galactosidase (melibiose) | H2O + Melibiose => D-Galactose + D-Glucose | cytosol | 3.2.1.22 | WP_015708187.1 or WP_052299715.1 | -
Galactokinase | ATP + D-Galactose <=> ADP + Alpha-D-Galactose 1-phosphate + H+ | cytosol | 2.7.1.6 | WP_015706416.1 or WP_015707433.1 | -
UDPglucose--hexose-1-phosphate uridylyltransferase | Alpha-D-Galactose 1-phosphate + UDPglucose <=> D-Glucose 1-phosphate + UDPgalactose | cytosol | 2.7.7.12 | - | -
UDPglucose 4-epimerase | UDPglucose <=> UDPgalactose | cytosol | 5.1.3.2 | WP_015706442.1 or WP_015706590.1 or WP_015707847.1 or WP_015709050.1 or WP_015709463.1 or WP_015709670.1 | -
Glucarate dehydratase | D-Glucarate => 5-Dehydro-4-deoxy-D-glucarate + H2O | cytosol | 4.2.1.40 | - | -
5-dehydro-4-deoxyglucarate aldolase | 5-Dehydro-4-deoxy-D-glucarate => 2-Hydroxy-3-oxopropanoate + Pyruvate | cytosol | 4.1.2.20 | WP_015709705.1 | -
Tartronate semialdehyde reductase | 2-Hydroxy-3-oxopropanoate + H+ + Nicotinamide adenine dinucleotide - reduced <=> (R)-Glycerate + Nicotinamide adenine dinucleotide | cytosol | 1.1.1.60 | WP_015708774.1 | -
Glucuronate isomerase (D-glucuronate) | D-Glucuronate <=> D-Fructuronate | cytosol | 5.3.1.12 | WP_015709435.1 | -
Mannonate oxidoreductase | D-Mannonate + Nicotinamide adenine dinucleotide <=> D-Fructuronate + H+ + Nicotinamide adenine dinucleotide - reduced | cytosol | 1.1.1.57 | WP_015709434.1 | -
Glucuronate isomerase (D-galacturonate) | D-Galacturonate <=> D-Tagaturonate | cytosol | 5.3.1.12 | WP_015709435.1 | -
Ketoinositol reductase | Myo-Inositol + Nicotinamide adenine dinucleotide phosphate <=> H+ + Nicotinamide adenine dinucleotide phosphate - reduced + 2-Inosose | cytosol | - | WP_041611283.1 | -
Lactaldehyde dehydrogenase | H2O + L-Lactaldehyde + Nicotinamide adenine dinucleotide => 2 H+ + L-Lactate + Nicotinamide adenine dinucleotide - reduced | cytosol | 1.2.1.22 | WP_015706979.1 | -
Lacaldehyde reductase (S-propane-1,2-diol forming) | H+ + L-Lactaldehyde + Nicotinamide adenine dinucleotide - reduced <=> (S)-Propane-1,2-diol + Nicotinamide adenine dinucleotide | cytosol | 1.1.1.77 | - | -
D-mannonate hydrolyase | D-Mannonate => 2-Dehydro-3-deoxy-D-gluconate + H2O | cytosol | 4.2.1.8 | WP_015709433.1 | -
2-dehydro-3-deoxygluconokinase | 2-Dehydro-3-deoxy-D-gluconate + ATP => 2-Dehydro-3-deoxy-D-gluconate 6-phosphate + ADP + H+ | cytosol | 2.7.1.45 | WP_015709437.1 | -
Maltose trehalose isomerase | Trehalose <=> Maltose | cytosol | 5.4.99.16 | WP_015708330.1 | -
Amylomaltase (maltotriose) | Maltose + Maltotriose => D-Glucose + Maltotetraose | cytosol | 2.4.1.25 | WP_015706259.1 | -
Amylomaltase (maltotetraose) | Maltose + Maltotetraose => D-Glucose + Maltopentaose | cytosol | 2.4.1.25 | WP_015706259.1 | -
Amylomaltase (maltopentaose) | Maltose + Maltopentaose => D-Glucose + Maltohexaose | cytosol | 2.4.1.25 | WP_015706259.1 | -
Amylomaltase (maltohexaose) | Maltose + Maltohexaose => D-Glucose + Maltoheptaose | cytosol | 2.4.1.25 | WP_015706259.1 | -
Maltodextrin glucosidase (maltoheptaose) | H2O + Maltoheptaose => D-Glucose + Maltohexaose | cytosol | 3.2.1.20 | WP_052299715.1 | -
Maltodextrin glucosidase (maltohexaose) | H2O + Maltohexaose => D-Glucose + Maltopentaose | cytosol | 3.2.1.20 | WP_052299715.1 | -
Maltodextrin glucosidase (maltopentaose) | H2O + Maltopentaose => D-Glucose + Maltotetraose | cytosol | 3.2.1.74 | WP_052299715.1 | -
Maltodextrin glucosidase (maltotetraose) | H2O + Maltotetraose => D-Glucose + Maltotriose | cytosol | - | WP_052299715.1 | -
Maltodextrin glucosidase (maltotriose) | H2O + Maltotriose => D-Glucose + Maltose | cytosol | 3.2.1.20 | WP_052299715.1 | -
2-oxopent-4-enoate hydratase | H2O + 2-Oxopent-4-enoate => 4-Hydroxy-2-oxopentanoate | cytosol | 4.2.1.80 | WP_015708763.1 | -
4-hydroxy-2-oxopentanoate aldolase | 4-Hydroxy-2-oxopentanoate => Acetaldehyde + Pyruvate | cytosol | 4.1.3.39 | WP_015708761.1 | -
Phenylacetate-CoA ligase | ATP + Coenzyme A + Phenylacetic acid => AMP + Phenylacetyl-CoA + Diphosphate | cytosol | 6.2.1.30 | WP_015708048.1 | -
Phosphofructokinase | ATP + D-Tagatose 6-phosphate => ADP + H+ + D-Tagatose 1,6-biphosphate | cytosol | 2.7.1.56 | WP_015706745.1 | -
Phosphomannomutase | D-Mannose 1-phosphate <=> D-Mannose 6-phosphate | cytosol | 5.4.2.8 | WP_015707806.1 or WP_015708443.1 | -
Mannose 6-phosphate phosphatase | H2O + D-Mannose 6-phosphate => D-Mannose + Phosphate | cytosol | - | WP_015708689.1 or WP_015708734.1 | -
Hexokinase (D-mannose:ATP) | ATP + D-Mannose => ADP + H+ + D-Mannose 6-phosphate | cytosol | 2.7.1.7 | WP_015708748.1 | -
UDP-N-acetyl-D-galactosamine pyrophosphohydrolase (periplasm) | H2O + UDP-N-acetyl-D-galactosamine => N-Acetyl-D-galactosamine 1-phosphate + 2 H+ + UMP | periplasm | 3.6.1.45 | WP_015708733.1 | -
UDP-N-acetyl-D-glucosamine pyrophosphohydrolase (periplasm) | H2O + UDP-N-acetyl-D-glucosamine => N-Acetyl-D-glucosamine 1-phosphate + 2 H+ + UMP | periplasm | 3.6.1.45 | WP_015708733.1 | -
UDPgalactose pyrophosphohydrolase | H2O + UDPgalactose => Alpha-D-Galactose 1-phosphate + 2 H+ + UMP | periplasm | 3.6.1.45 | WP_015708733.1 | -
D-galactose 1-phosphatase | Alpha-D-Galactose 1-phosphate + H2O => D-Galactose + Phosphate | periplasm | 3.1.3.94 | WP_015708303.1 | -
UDPglucose pyrophosphohydrolase | H2O + UDPglucose => D-Glucose 1-phosphate + 2 H+ + UMP | periplasm | 3.6.1.9 | WP_015708733.1 | -
UDP-D-glucuronate pyrophosphohydrolase (periplasm) | H2O + UDP-D-glucuronate => D-Glucuronate 1-phosphate + 2 H+ + UMP | periplasm | - | WP_015708733.1 | -
Xylose isomerase | D-Xylose <=> D-Xylulose | cytosol | 5.3.1.5 | WP_015707713.1 | -
Xylulokinase | ATP + D-Xylulose => ADP + H+ + D-Xylulose 5-phosphate | cytosol | 2.7.1.17 | WP_015707712.1 | -
Glycerol-3-phosphatase | Glycerol 3-phosphate + H2O => Glycerol + Phosphate | cytosol | 3.1.3.21 | WP_015708689.1 or WP_015708734.1 | -
Glycerol kinase | ATP + Glycerol => ADP + Glycerol 3-phosphate + H+ | cytosol | 2.7.1.30 | WP_015706948.1 | -
Ribose 5-phosphate phosphatase | H2O + Alpha-D-Ribose 5-phosphate => Phosphate + D-Ribose | cytosol | - | WP_015708689.1 or WP_015708734.1 | -
Ribokinase | ATP + D-Ribose => ADP + H+ + Alpha-D-Ribose 5-phosphate | cytosol | 2.7.1.15 | WP_081468616.1 or WP_081468667.1 | -

Subsystem: Alternate Carbon Metabolism